A KEGG organism pathway
Organism: Streptomyces alboniger (Prokaryotes > Bacteria > Actinomycetota > Streptomyces)
Genes are placed on KEGG's reference pathway by orthology. The organism may not use every step.

Reactions:
- Daidzin => Daidzein. Daidzin + H2O <=> Daidzein + beta-D-Glucose (R13051, EC 3.2.1.21). Catalysed by beta-glucosidase: CP975_10745, CP975_31675; beta-glucosidase: CP975_11415, CP975_12580.
- Genistin => Genistein. Genistin + H2O <=> Genistein + beta-D-Glucose (R13052, EC 3.2.1.21). Catalysed by beta-glucosidase: CP975_10745, CP975_31675; beta-glucosidase: CP975_11415, CP975_12580.
- Isoquercitrin => Quercetin. Isoquercitrin + H2O <=> Quercetin + beta-D-Glucose (R13065, EC 3.2.1.21). Catalysed by beta-glucosidase: CP975_10745, CP975_31675; beta-glucosidase: CP975_11415, CP975_12580.
- Naringenin 7-O-beta-D-glucoside => Naringenin. Naringenin 7-O-beta-D-glucoside + H2O <=> Naringenin + beta-D-Glucose (R13081, EC 3.2.1.21). Catalysed by beta-glucosidase: CP975_10745, CP975_31675; beta-glucosidase: CP975_11415, CP975_12580.

Name of this pathway: Degradation of flavonoids - Streptomyces alboniger
KEGG pathway salw00946
Class: Metabolism > Biosynthesis of other secondary metabolites
